One subsystem of EMBL GEMs Methylomicrobium alcaliphilum 20Z, a genome-scale metabolic model of Methylomicrobium alcaliphilum 20Z: 7 reactions and 1 gene.
The model file names no subsystems; reactions are grouped by the subsystem or pathway that their identifiers have in BiGG, VMH, KEGG or MetaCyc, so a group may be only a fragment of its pathway.

- FADH2 + O2 + 4-Hydroxyphenylacetate => FAD + H2O + 3-4-Dihydroxyphenylacetate in the cytosol. 4 hydroxyphenylacetate 3 monooxygenase FADH2 (EC 1.14.14.9), no gene assigned.
- O2 + 3-4-Dihydroxyphenylacetate => H+ + 2-Hydroxy-5-carboxymethylmuconate-Semialdehyde in the cytosol. 3 4 dihydroxyphenylacetate 2 3 dioxygenase (EC 1.13.11.15), no gene assigned.
- H2O + NAD+ + 2-Hydroxy-5-carboxymethylmuconate-Semialdehyde => 2 H+ + NADH + 5-Carboxymethyl-2-hydroxymuconate in the cytosol. 4 carboxy 2 hydroxymuconate 6 semialdehyde dehydrogenase (EC 1.2.1.60), no gene assigned.
- 5-Carboxymethyl-2-hydroxymuconate => 5-Carboxy-2-oxohept-3-enedioate in the cytosol. 5 carboxymethyl 2 hydroxymuconate delta isomerase (EC 5.3.3.10), no gene assigned.
- H+ + 5-Carboxy-2-oxohept-3-enedioate => CO2 + 2-Hydroxyhepta-2-4-dienedioate in the cytosol. 5 carboxy 2 oxohept 3 enedioate decarboxylation, encoded by WP_014146667.1.
- H2O + 2-Hydroxyhepta-2-4-dienedioate => 4-Hydroxy-2-ketopimelate in the cytosol. 2hh24dd hydratase, no gene assigned.
- 4-Hydroxy-2-ketopimelate => Pyruvate + Succinic semialdehyde in the cytosol. 4h2kpi Lyase (EC 4.1.2.52), no gene assigned.

Subsystem: 4 hydroxyphenylacetate catabolism